Organism: Streptomyces scabiei 87.22. Proteins placed by automatic annotation (unreviewed entries).

Member: ribonucleoside-diphosphate reductase (EC 1.17.4.1). Genes: nrdL (SCAB_30261, C9ZAD6), nrdM (SCAB_30271, C9ZAD7)
  a 2'-deoxyribonucleoside 5'-diphosphate + [thioredoxin]-disulfide + H2O = a ribonucleoside 5'-diphosphate + [thioredoxin]-dithiol [RHEA:23252]

Pathway: DNA replication (genetic information processing) in Streptomyces scabiei 87.22.
